# Flagellar assembly - Azospira oryzae
KEGG pathway dsu02040
Organism: Azospira oryzae (Prokaryotes > Bacteria > Betaproteobacteria > Azospira)
Projected from a reference pathway through KEGG orthologs, so not all of it need apply to this organism.
Class: Cellular Processes > Cell motility

Genes
  Dsui_1759: flagellar hook-basal body complex protein FliE [K02408]
  Dsui_1756: flagellar basal-body M-ring protein/flagellar hook-basal body protein FliF [K02409]
  Dsui_1755: flagellar motor switch protein FliG [K02410]
  Dsui_1754: flagellar biosynthesis/type III secretory pathway protein [K02411]
  Dsui_1753: flagellar protein export ATPase FliI [K02412; EC 7.4.2.8]
  Dsui_1752: flagellar export protein FliJ [K02413]
  Dsui_1751: flagellar hook-length control protein [K02414]
  Dsui_0544: flagellar basal body-associated protein [K02415]
  Dsui_1750: flagellar basal body-associated protein [K02415]
  Dsui_1749: flagellar motor switch protein FliM [K02416]
  Dsui_1748: flagellar motor switch protein FliN [K02417]
  Dsui_1747: flagellar biosynthetic protein FliO [K02418]
  Dsui_1746: flagellar biosynthetic protein FliP [K02419]
  Dsui_1745: flagellar biosynthetic protein FliQ [K02420]
  Dsui_1744: flagellar biosynthetic protein FliR [K02421]
  Dsui_1723: flagellar biosynthesis protein FlhA [K02400]
  Dsui_1722: flagellar biosynthetic protein FlhB [K02401]
  Dsui_1731: flagella basal body P-ring formation protein FlgA [K02386]
  Dsui_1080: flagellar basal-body rod protein FlgB [K02387]
  Dsui_1135: flagellar basal-body rod protein FlgB [K02387]
  Dsui_1732: flagellar basal-body rod protein FlgB [K02387]
  Dsui_2630: flagellar basal-body rod protein FlgB [K02387]
  Dsui_1733: flagellar basal-body rod protein FlgC [K02388]
  Dsui_1734: flagellar hook capping protein [K02389]
  Dsui_1735: flagellar hook-basal body proteins [K02390]
  Dsui_1736: flagellar basal-body rod protein FlgF [K02391]
  Dsui_2520: flagellar basal-body rod protein FlgF [K02391]
  Dsui_1737: flagellar basal-body rod protein FlgG [K02392]
  Dsui_1738: flagellar basal body L-ring protein [K02393]
  Dsui_1739: flagellar basal-body P-ring protein [K02394]
  Dsui_1740: flagellar rod assembly protein/muramidase FlgJ [K02395]
  Dsui_1741: flagellar hook-associated protein FlgK [K02396]
  Dsui_1742: flagellar hook-associated protein 3 [K02397]
  Dsui_2905: flagellin/flagellar hook associated protein [K02406]
  Dsui_1783: flagellin/flagellar hook associated protein [K02406]
  Dsui_1784: flagellin/flagellar hook associated protein [K02406]
  Dsui_0034: flagellar capping protein [K02407]
  Dsui_1781: flagellar capping protein [K02407]
  Dsui_1780: flagellar biosynthetic protein FliS [K02422]
  Dsui_1779: Flagellar protein FliT [K02423]
  Dsui_1704: flagellar motor stator protein MotA [K02556]
  Dsui_1727: flagellar motor component [K02556]
  Dsui_1705: flagellar motor protein [K02557]
  Dsui_1728: flagellar motor protein [K02557]
  Dsui_1730: flagellar biosynthesis anti-sigma factor FlgM [K02398]
  Dsui_1729: flagellar biosynthesis/type III secretory pathway chaperone [K02399]
  Dsui_1209: RNA polymerase sigma factor, sigma-70 family [K03086]
  Dsui_0704: RNA polymerase sigma-54 factor [K03092]
  Dsui_1758: response regulator with CheY-like receiver, AAA-type ATPase, and DNA-binding domains [K10943]
  Dsui_1726: RNA polymerase sigma factor, FliA/WhiG family [K02405]
